Organism: Pseudogracilibacillus auburnensis. Proteins placed by automatic annotation (unreviewed entries).

Sub-pathway: D-glyceraldehyde 3-phosphate and glycerone phosphate from D-glucose
Step 2 of 4: glucose-6-phosphate isomerase (EC 5.3.1.9). Genes: pgi (DFR56_12226, A0A2V3VHU9)
  alpha-D-glucose 6-phosphate = beta-D-fructose 6-phosphate [RHEA:11816]
Step 3 of 4: diphosphate--fructose-6-phosphate 1-phosphotransferase (EC 2.7.1.90). Genes: pfp (DFR56_107201, A0A2V3WD23)
  beta-D-fructose 6-phosphate + diphosphate = beta-D-fructose 1,6-bisphosphate + phosphate + H(+) [RHEA:13613]
Step 3 of 4: 6-phosphofructokinase (EC 2.7.1.11). Genes: pfkA (DFR56_11167, A0A2V3W986)
  beta-D-fructose 6-phosphate + ATP = beta-D-fructose 1,6-bisphosphate + ADP + H(+) [RHEA:16109]

Sub-pathway: D-glyceraldehyde 3-phosphate from glycerone phosphate
Step 1 of 1: triose-phosphate isomerase (EC 5.3.1.1). Genes: tpiA (DFR56_11727, A0A2V3VLY9), tpiA (DFR56_11020, A0A2V3VXC4)
  D-glyceraldehyde 3-phosphate = dihydroxyacetone phosphate [RHEA:18585]

Sub-pathway: pyruvate from D-glyceraldehyde 3-phosphate
Step 2 of 5: phosphoglycerate kinase (EC 2.7.2.3). Genes: pgk (DFR56_11728, A0A2V3VP09)
  (2R)-3-phosphoglycerate + ATP = (2R)-3-phospho-glyceroyl phosphate + ADP [RHEA:14801]
Step 3 of 5: phosphoglycerate mutase (2,3-diphosphoglycerate-dependent) (EC 5.4.2.11); phosphoglycerate mutase (2,3-diphosphoglycerate-independent) (EC 5.4.2.12). Genes: gpmI (DFR56_11726, A0A2V3W1E6)
  (2R)-2-phosphoglycerate = (2R)-3-phosphoglycerate [RHEA:15901]
Step 4 of 5: phosphopyruvate hydratase (EC 4.2.1.11). Genes: eno (DFR56_11725, A0A2V3VP51)
  (2R)-2-phosphoglycerate = phosphoenolpyruvate + H2O [RHEA:10164]
Step 5 of 5: pyruvate kinase (EC 2.7.1.40). Genes: DFR56_11166 (A0A2V3VX92)
  pyruvate + ATP = phosphoenolpyruvate + ADP + H(+) [RHEA:18157]

Pathway: glycolysis (carbohydrate degradation) in Pseudogracilibacillus auburnensis.
